# RNA degradation - Paraneptunicella aestuarii
KEGG pathway paew03018
Organism: Paraneptunicella aestuarii (Prokaryotes > Bacteria > other Gammaproteobacteria > Paraneptunicella)
Projected from a reference pathway through KEGG orthologs, so not all of it need apply to this organism.
Class: Genetic Information Processing > Folding, sorting and degradation

[Genes]
* rppH (KIH87_15670): RNA pyrophosphohydrolase [K08311; EC 3.6.1.-]
* rne (KIH87_08735): ribonuclease E [K08300; EC 3.1.26.12]
* rhlB (KIH87_01170): ATP-dependent RNA helicase RhlB [K03732; EC 5.6.2.7]
* eno (KIH87_14850): phosphopyruvate hydratase [K01689; EC 4.2.1.11]
* pnp (KIH87_06000): polyribonucleotide nucleotidyltransferase [K00962; EC 2.7.7.8]
* KIH87_10965: DEAD/DEAH box helicase [K11927; EC 5.6.2.7]
* rnr (KIH87_17790): ribonuclease R [K12573; EC 3.1.13.1]
* KIH87_19070: hypothetical protein [K12573; EC 3.1.13.1]
* KIH87_02600: DEAD/DEAH box helicase [K05592; EC 5.6.2.7]
* recQ (KIH87_01230): DNA helicase RecQ [K03654; EC 5.6.2.4]
* rho (KIH87_17200): transcription termination factor Rho [K03628]
* KIH87_08115: 6-phosphofructokinase [K00850; EC 2.7.1.11]
* dnaK (KIH87_05895): molecular chaperone DnaK [K04043]
* groL (KIH87_16910): chaperonin GroEL [K04077; EC 5.6.1.7]
* hfq (KIH87_00920): RNA chaperone Hfq [K03666]
* ppk1 (KIH87_15015): polyphosphate kinase 1 [K00937; EC 2.7.4.1]
* pcnB (KIH87_17915): polynucleotide adenylyltransferase PcnB [K00970; EC 2.7.7.19]
